Riboflavin metabolism - Syntrophobotulus glycolicus
KEGG pathway sgy00740
Organism: Syntrophobotulus glycolicus (Prokaryotes > Bacteria > Clostridia > Syntrophobotulus)
Derived from the reference map by orthology, which does not show that the pathway is active here.
Class: Metabolism > Metabolism of cofactors and vitamins

Riboflavin biosynthesis, plants and bacteria, GTP => riboflavin/FMN/FAD (module M00125, partly present):
1) GTP => 2,5-Diamino-6-(5-phospho-D-ribosylamino)pyrimidin-4(3H)-one. GTP + 4 H2O <=> Formate + 2,5-Diamino-6-(5-phospho-D-ribosylamino)pyrimidin-4(3H)-one + 2 Orthophosphate (R00425, EC 3.5.4.25). Catalysed by 3,4-dihydroxy 2-butanone 4-phosphate synthase / GTP cyclohydrolase II: Sgly_1800.
2) 2,5-Diamino-6-(5-phospho-D-ribosylamino)pyrimidin-4(3H)-one => 5-Amino-6-(5'-phosphoribosylamino)uracil. 2,5-Diamino-6-(5-phospho-D-ribosylamino)pyrimidin-4(3H)-one + H2O <=> 5-Amino-6-(5'-phosphoribosylamino)uracil + Ammonia (R03459, EC 3.5.4.26). Catalysed by diaminohydroxyphosphoribosylaminopyrimidine deaminase / 5-amino-6-(5-phosphoribosylamino)uracil reductase: Sgly_1798.
3) 5-Amino-6-(5'-phosphoribosylamino)uracil => 5-Amino-6-(5'-phospho-D-ribitylamino)uracil. 5-Amino-6-(5'-phospho-D-ribitylamino)uracil + NADP+ <=> 5-Amino-6-(5'-phosphoribosylamino)uracil + NADPH + H+ (R03458, EC 1.1.1.193). Catalysed by diaminohydroxyphosphoribosylaminopyrimidine deaminase / 5-amino-6-(5-phosphoribosylamino)uracil reductase: Sgly_1798.
4) 5-Amino-6-(5'-phospho-D-ribitylamino)uracil => 5-Amino-6-(1-D-ribitylamino)uracil. Reaction R07280. No gene is listed for this step.
5) New starting compound: D-Ribulose 5-phosphate => L-3,4-Dihydroxybutan-2-one 4-phosphate. D-Ribulose 5-phosphate <=> L-3,4-Dihydroxybutan-2-one 4-phosphate + Formate (R07281, EC 4.1.99.12). Catalysed by 3,4-dihydroxy 2-butanone 4-phosphate synthase / GTP cyclohydrolase II: Sgly_1800.
6) 5-Amino-6-(1-D-ribitylamino)uracil + L-3,4-Dihydroxybutan-2-one 4-phosphate => 6,7-Dimethyl-8-(D-ribityl)lumazine. 5-Amino-6-(1-D-ribitylamino)uracil + L-3,4-Dihydroxybutan-2-one 4-phosphate <=> 6,7-Dimethyl-8-(D-ribityl)lumazine + 2 H2O + Orthophosphate (R04457, EC 2.5.1.78). Catalysed by 6,7-dimethyl-8-ribityllumazine synthase: Sgly_1801.
7) 6,7-Dimethyl-8-(D-ribityl)lumazine => Riboflavin. 2 6,7-Dimethyl-8-(D-ribityl)lumazine <=> Riboflavin + 5-Amino-6-(1-D-ribitylamino)uracil (R00066, EC 2.5.1.9). Catalysed by riboflavin synthase: Sgly_1799.
8) Riboflavin => FMN. ATP + Riboflavin <=> ADP + FMN (R00549, EC 2.7.1.26). Catalysed by riboflavin kinase / FMN adenylyltransferase: riboflavin kinase (Sgly_2247).
9) FMN => FAD. ATP + FMN <=> Diphosphate + FAD (R00161, EC 2.7.7.2). Catalysed by riboflavin kinase / FMN adenylyltransferase: riboflavin kinase.

Further reactions:
Dimethylallyl phosphate + Reduced FMN => Prenylated FMNH2. Dimethylallyl phosphate + Reduced FMN <=> Prenylated FMNH2 + Orthophosphate (R11225, EC 2.5.1.129). Catalysed by flavin prenyltransferase: Sgly_1723.
Dimethylallyl diphosphate => Dimethylallyl phosphate. Dimethylallyl diphosphate + H2O <=> Dimethylallyl phosphate + Orthophosphate (R12896, EC 3.6.1.-). Catalysed by ADP-ribose diphosphatase: Sgly_1873.
Prenol => Dimethylallyl phosphate. Prenol + ATP <=> Dimethylallyl phosphate + ADP (R12897, EC 2.7.1.-). Catalysed by hydroxyethylthiazole kinase: Sgly_1325, Sgly_2387.
